Pathway: Pinene, camphor and geraniol degradation - Dietzia lutea
KEGG pathway dlu00907
Organism: Dietzia lutea (Prokaryotes > Bacteria > Actinomycetota > Dietzia)
Projected from a reference pathway through KEGG orthologs, so not all of it need apply to this organism.
Class: Metabolism > Metabolism of terpenoids and polyketides

## Reactions
  3-Hydroxy-3-(4-methylpent-3-en-1-yl)glutaryl-CoA => 7-Methyl-3-oxo-6-octenoyl-CoA. 3-Hydroxy-3-(4-methylpent-3-en-1-yl)glutaryl-CoA <=> 7-Methyl-3-oxo-6-octenoyl-CoA + Acetate (R08090, EC 4.1.3.4). Catalysed by hydroxymethylglutaryl-CoA lyase: A6035_11890.
  7-Methyl-3-oxo-6-octenoyl-CoA => 5-Methylhex-4-enoyl-CoA. 7-Methyl-3-oxo-6-octenoyl-CoA + CoA <=> 5-Methylhex-4-enoyl-CoA + Acetyl-CoA (R08091, EC 2.3.1.16). Catalysed by acetyl-CoA acyltransferase: A6035_03505, A6035_03565, A6035_10090.
  (2E)-5-Methylhexa-2,4-dienoyl-CoA => 3-Hydroxy-5-methylhex-4-enoyl-CoA. (2E)-5-Methylhexa-2,4-dienoyl-CoA + H2O <=> 3-Hydroxy-5-methylhex-4-enoyl-CoA (R08093, EC 4.2.1.17). Catalysed by enoyl-CoA hydratase: A6035_04015; 3-hydroxyacyl-CoA dehydrogenase / enoyl-CoA hydratase / 3-hydroxybutyryl-CoA epimerase: A6035_04105, A6035_16730.
  3-Hydroxy-5-methylhex-4-enoyl-CoA => 5-Methyl-3-oxo-4-hexenoyl-CoA. 3-Hydroxy-5-methylhex-4-enoyl-CoA + NAD+ <=> 5-Methyl-3-oxo-4-hexenoyl-CoA + NADH + H+ (R08094, EC 1.1.1.35). Catalysed by 3-hydroxyacyl-CoA dehydrogenase / enoyl-CoA hydratase / 3-hydroxybutyryl-CoA epimerase: A6035_04105, A6035_16730.
  5-Methyl-3-oxo-4-hexenoyl-CoA => 3-Methylcrotonyl-CoA. 5-Methyl-3-oxo-4-hexenoyl-CoA + CoA <=> 3-Methylcrotonyl-CoA + Acetyl-CoA (R08095, EC 2.3.1.16). Catalysed by acetyl-CoA acyltransferase: A6035_03505, A6035_03565, A6035_10090.
  cis-2-Methyl-5-isopropylhexa-2,5-dienoyl-CoA => 3-Hydroxy-2,6-dimethyl-5-methylene-heptanoyl-CoA. cis-2-Methyl-5-isopropylhexa-2,5-dienoyl-CoA + H2O <=> 3-Hydroxy-2,6-dimethyl-5-methylene-heptanoyl-CoA (R06411, EC 4.2.1.17). Catalysed by enoyl-CoA hydratase: A6035_04015; 3-hydroxyacyl-CoA dehydrogenase / enoyl-CoA hydratase / 3-hydroxybutyryl-CoA epimerase: A6035_04105, A6035_16730.
  trans-2-Methyl-5-isopropylhexa-2,5-dienoyl-CoA => 3-Hydroxy-2,6-dimethyl-5-methylene-heptanoyl-CoA. trans-2-Methyl-5-isopropylhexa-2,5-dienoyl-CoA + H2O <=> 3-Hydroxy-2,6-dimethyl-5-methylene-heptanoyl-CoA (R06412, EC 4.2.1.17). Catalysed by enoyl-CoA hydratase: A6035_04015; 3-hydroxyacyl-CoA dehydrogenase / enoyl-CoA hydratase / 3-hydroxybutyryl-CoA epimerase: A6035_04105, A6035_16730.
  Links (R)-(+)-Citronellal and Citronellate. (R)-(+)-Citronellal + NAD+ + H2O <=> Citronellate + NADH + H+ (R08087, EC 1.2.1.-). Catalysed by citronellol/citronellal dehydrogenase: A6035_15885.
  Links (S)-(-)-Citronellal and Citronellate. (S)-(-)-Citronellal + NAD+ + H2O <=> Citronellate + NADH + H+ (R08096, EC 1.2.1.-). Catalysed by citronellol/citronellal dehydrogenase: A6035_15885.
  Links beta-Citronellol and (R)-(+)-Citronellal. beta-Citronellol + NAD+ <=> (R)-(+)-Citronellal + NADH + H+ (R10125, EC 1.1.1.-). Catalysed by citronellol/citronellal dehydrogenase: A6035_15885.
  Links (-)-Citronellol and (S)-(-)-Citronellal. (-)-Citronellol + NAD+ <=> (S)-(-)-Citronellal + NADH + H+ (R10126, EC 1.1.1.-). Catalysed by citronellol/citronellal dehydrogenase: A6035_15885.
